Terpenoid backbone biosynthesis - Emys orbicularis (European pond turtle)
KEGG pathway eob00900
Organism: Emys orbicularis (European pond turtle) (Eukaryotes > Animals > Reptiles > Testudines)
The steps and any description are KEGG's general ones. This genome's genes are matched to them by orthology.
Only part of this genome's gene assignments is listed here.
Class: Metabolism > Metabolism of terpenoids and polyketides

Terpenoids, also known as isoprenoids, are a large class of natural products consisting of isoprene (C5) units. There are two biosynthetic pathways, the mevalonate pathway and the non-mevalonate pathway or the MEP/DOXP pathway, for the terpenoid building blocks: isopentenyl diphosphate (IPP) and dimethylallyl diphosphate (DMAPP). The action of prenyltransferases then generates higher-order building blocks: geranyl diphosphate (GPP), farsenyl diphosphate (FPP), and geranylgeranyl diphosphate (GGPP), which are the precursors of monoterpenoids (C10), sesquiterpenoids (C15), and diterpenoids (C20), respectively. Condensation of these building blocks gives rise to the precursors of sterols (C30) and carotenoids (C40). The MEP/DOXP pathway is absent in higher animals and fungi, but in green plants the MEP/DOXP and mevalonate pathways co-exist in separate cellular compartments. The MEP/DOXP pathway, operating in the plastids, is responsible for the formation of essential oil monoterpenes and linalyl acetate, some sesquiterpenes, diterpenes, and carotenoids and phytol. The mevalonate pathway, operating in the cytosol, gives rise to triterpenes, sterols, and most sesquiterpenes.

C10-C20 isoprenoid biosynthesis, non-plant eukaryotes (module M00367, complete in this genome):
(1) Dimethylallyl diphosphate + Isopentenyl diphosphate => Geranyl diphosphate. Dimethylallyl diphosphate + Isopentenyl diphosphate <=> Diphosphate + Geranyl diphosphate (R01658, EC 2.5.1.1). Catalysed by farnesyl diphosphate synthase: FDPS (135892522); geranylgeranyl diphosphate synthase, type III: GGPS1 (135876639).
(2) Geranyl diphosphate + Isopentenyl diphosphate => trans,trans-Farnesyl diphosphate. Geranyl diphosphate + Isopentenyl diphosphate <=> Diphosphate + trans,trans-Farnesyl diphosphate (R02003, EC 2.5.1.10). Catalysed by farnesyl diphosphate synthase: FDPS; geranylgeranyl diphosphate synthase, type III: GGPS1.
(3) trans,trans-Farnesyl diphosphate + Isopentenyl diphosphate => Geranylgeranyl diphosphate. trans,trans-Farnesyl diphosphate + Isopentenyl diphosphate <=> Diphosphate + Geranylgeranyl diphosphate (R02061, EC 2.5.1.29). Catalysed by geranylgeranyl diphosphate synthase, type III: GGPS1.

Further reactions:
- Acetyl-CoA <=> Acetoacetyl-CoA. 2 Acetyl-CoA <=> CoA + Acetoacetyl-CoA (R00238, EC 2.3.1.9). Catalysed by acetyl-CoA C-acetyltransferase: ACAT2 (135876064), ACAT1 (135881929).
- Acetoacetyl-CoA + Acetyl-CoA => (S)-3-Hydroxy-3-methylglutaryl-CoA. (S)-3-Hydroxy-3-methylglutaryl-CoA + CoA <=> Acetyl-CoA + H2O + Acetoacetyl-CoA (R01978, EC 2.3.3.10). Catalysed by hydroxymethylglutaryl-CoA synthase: HMGCS1 (135880333).
- (S)-3-Hydroxy-3-methylglutaryl-CoA => (R)-Mevalonate. (R)-Mevalonate + CoA + 2 NADP+ <=> (S)-3-Hydroxy-3-methylglutaryl-CoA + 2 NADPH + 2 H+ (R02082, EC 1.1.1.34). Catalysed by hydroxymethylglutaryl-CoA reductase (NADPH): HMGCR (135880107).
- trans,trans-Farnesyl diphosphate => ditrans,polycis-Polyprenyl diphosphate. trans,trans-Farnesyl diphosphate + n Isopentenyl diphosphate <=> ditrans,polycis-Polyprenyl diphosphate + n Diphosphate (R05556, EC 2.5.1.87). Catalysed by ditrans,polycis-polyprenyl diphosphate synthase: DHDDS (135893740); dehydrodolichyl diphosphate syntase complex subunit NUS1: NUS1 (135876555).
- trans,trans-Farnesyl diphosphate => all-trans-Decaprenyl diphosphate. trans,trans-Farnesyl diphosphate + 7 Isopentenyl diphosphate <=> all-trans-Decaprenyl diphosphate + 7 Diphosphate (R09249, EC 2.5.1.91). Catalysed by decaprenyl-diphosphate synthase subunit 2: PDSS2 (135876018).
- trans,trans-Farnesyl diphosphate => S-Farnesyl protein. trans,trans-Farnesyl diphosphate + Protein-cysteine <=> S-Farnesyl protein + Diphosphate (R09844, EC 2.5.1.58). Catalysed by protein farnesyltransferase subunit beta: FNTB (135877170); protein farnesyltransferase/geranylgeranyltransferase type-1 subunit alpha: FNTA (135880124).
- S-Farnesyl protein => Protein C-terminal S-farnesyl-L-cysteine. S-Farnesyl protein + H2O <=> Protein C-terminal S-farnesyl-L-cysteine + Peptide (R09845, EC 3.4.24.84). Catalysed by STE24 endopeptidase: ZMPSTE24 (135893705).
- Protein C-terminal S-farnesyl-L-cysteine => Protein C-terminal S-farnesyl-L-cysteine methyl ester. S-Adenosyl-L-methionine + Protein C-terminal S-farnesyl-L-cysteine <=> S-Adenosyl-L-homocysteine + Protein C-terminal S-farnesyl-L-cysteine methyl ester (R04496, EC 2.1.1.100). Catalysed by protein-S-isoprenylcysteine O-methyltransferase: ICMT (135893545).

Modules complete in this genome:
- C10-C20 isoprenoid biosynthesis, non-plant eukaryotes (M00367)
